Glyoxylate and dicarboxylate metabolism - Sphingorhabdus sp. YGSMI21
KEGG pathway sphy00630
Organism: Sphingorhabdus sp. YGSMI21 (Prokaryotes > Bacteria > Alphaproteobacteria > Sphingorhabdus)
Projected from a reference pathway through KEGG orthologs, so not all of it need apply to this organism.
Class: Metabolism > Carbohydrate metabolism

Glyoxylate cycle (module M00012, complete in this genome):
(1) Acetyl-CoA + Oxaloacetate <=> Citrate. Citrate + CoA <=> Acetyl-CoA + H2O + Oxaloacetate (R00351, EC 2.3.3.1). Catalysed by citrate synthase: CHN51_16825.
(2) Citrate <=> cis-Aconitate. Citrate <=> cis-Aconitate + H2O (R01325, EC 4.2.1.3). Catalysed by aconitate hydratase A / 2-methylisocitrate dehydratase: acnA (CHN51_01570).
(3) cis-Aconitate <=> Isocitrate. Isocitrate <=> cis-Aconitate + H2O (R01900, EC 4.2.1.3). Catalysed by aconitate hydratase A / 2-methylisocitrate dehydratase: acnA.
(4) Isocitrate => Glyoxylate. Isocitrate <=> Succinate + Glyoxylate (R00479, EC 4.1.3.1). Catalysed by isocitrate/methylisocitrate lyase: CHN51_13530.
(5) Acetyl-CoA + Glyoxylate <=> (S)-Malate. (S)-Malate + CoA <=> Acetyl-CoA + H2O + Glyoxylate (R00472, EC 2.3.3.9). Catalysed by malate synthase: CHN51_18130.
(6) (S)-Malate <=> Oxaloacetate. (S)-Malate + NAD+ <=> Oxaloacetate + NADH + H+ (R00342, EC 1.1.1.37). Catalysed by malate dehydrogenase: mdh (CHN51_04650).

Propanoyl-CoA metabolism, propanoyl-CoA => succinyl-CoA (module M00741, complete in this genome):
(1) Propanoyl-CoA => (S)-Methylmalonyl-CoA. ATP + Propanoyl-CoA + HCO3- <=> ADP + Orthophosphate + (S)-Methylmalonyl-CoA (R01859, EC 6.4.1.3). Catalysed by propionyl-CoA carboxylase alpha subunit: CHN51_15270; propionyl-CoA carboxylase beta subunit: CHN51_15310.
(2) (S)-Methylmalonyl-CoA => (R)-Methylmalonyl-CoA. (R)-Methylmalonyl-CoA <=> (S)-Methylmalonyl-CoA (R02765, EC 5.1.99.1). Catalysed by methylmalonyl-CoA/ethylmalonyl-CoA epimerase: mce (CHN51_15290).
(3) (R)-Methylmalonyl-CoA <=> Succinyl-CoA (R00833, EC 5.4.99.2). Catalysed by methylmalonyl-CoA mutase: CHN51_15280.

Further reactions:
* Acetyl-CoA => Acetoacetyl-CoA. 2 Acetyl-CoA <=> CoA + Acetoacetyl-CoA (R00238, EC 2.3.1.9). Catalysed by acetyl-CoA C-acetyltransferase: CHN51_05375, CHN51_07940, CHN51_14395.
* (2S)-Ethylmalonyl-CoA <=> (2R)-Ethylmalonyl-CoA (R09979, EC 5.1.99.1). Catalysed by methylmalonyl-CoA/ethylmalonyl-CoA epimerase: mce.
* 2-Phosphoglycolate => Glycolate. 2-Phosphoglycolate + H2O <=> Glycolate + Orthophosphate (R01334, EC 3.1.3.18). Catalysed by phosphoglycolate phosphatase: CHN51_02795.
* Hydrogen peroxide => Oxygen. 2 Hydrogen peroxide <=> Oxygen + 2 H2O (R00009, EC 1.11.1.6). Catalysed by catalase: CHN51_13690.
* Glycine => L-Serine. 5,10-Methylenetetrahydrofolate + Glycine + H2O <=> Tetrahydrofolate + L-Serine (R00945, EC 2.1.2.1). Catalysed by glycine hydroxymethyltransferase: glyA (CHN51_17715).
* Hydroxypyruvate => D-Glycerate. D-Glycerate + NAD+ <=> Hydroxypyruvate + NADH + H+ (R01388, EC 1.1.1.26). Catalysed by glyoxylate reductase: CHN51_14385.
* Glycine => Ammonia. Glycine + Tetrahydrofolate + NAD+ <=> 5,10-Methylenetetrahydrofolate + Ammonia + CO2 + NADH + H+ (R01221, EC 1.4.1.27). Catalysed by glycine cleavage system P protein (glycine dehydrogenase) subunit 1: CHN51_12045; glycine cleavage system P protein (glycine dehydrogenase) subunit 2: CHN51_12050; dihydrolipoyl dehydrogenase: lpdA (CHN51_04620), lpdA (CHN51_15220), CHN51_15975; glycine cleavage system T protein (aminomethyltransferase): CHN51_12035; glycine cleavage system H protein: gcvH (CHN51_12040).
* Formate <=> CO2. Formate + NAD+ <=> H+ + CO2 + NADH (R00519, EC 1.17.1.9). Catalysed by formate dehydrogenase major subunit: CHN51_00835; formate dehydrogenase iron-sulfur subunit: CHN51_00840; formate dehydrogenase subunit delta: CHN51_00830; formate dehydrogenase subunit gamma: CHN51_00845.
* Glycolate <=> Glyoxylate. Glycolate + NAD+ <=> Glyoxylate + NADH + H+ (R00717, EC 1.1.1.26). Catalysed by glyoxylate reductase: CHN51_14385.
* L-Glutamate => L-Glutamine. ATP + L-Glutamate + Ammonia <=> ADP + Orthophosphate + L-Glutamine (R00253, EC 6.3.1.2). Catalysed by glutamine synthetase: glnA (CHN51_01660).
* D-Glycerate => 2-Phospho-D-glycerate. D-Glycerate + ATP <=> 2-Phospho-D-glycerate + ADP (R08572, EC 2.7.1.165). Catalysed by glycerate 2-kinase: CHN51_02075.
* Acetate => Acetyl-CoA. ATP + Acetate + CoA <=> AMP + Diphosphate + Acetyl-CoA (R00235, EC 6.2.1.1). Catalysed by acetyl-CoA synthetase: acs (CHN51_08900).
* 4-Hydroxy-2-oxoglutarate <=> Pyruvate + Glyoxylate (R00470, EC 4.1.3.42). Catalysed by 2-dehydro-3-deoxyphosphogluconate aldolase / (4S)-4-hydroxy-2-oxoglutarate aldolase: CHN51_02445, CHN51_08285, CHN51_09075.
* N-Formylderivatives => Formate. 10-Formyltetrahydrofolate + H2O <=> Formate + Tetrahydrofolate (R00944, EC 3.5.1.10). Catalysed by formyltetrahydrofolate deformylase: purU (CHN51_00870).

Modules complete in this genome:
* Glyoxylate cycle (M00012)
* Propanoyl-CoA metabolism, propanoyl-CoA => succinyl-CoA (M00741)
* Glycine cleavage system (M00621)
